A KEGG organism pathway
Organism: Aquipseudomonas alcaligenes (Prokaryotes > Bacteria > other Gammaproteobacteria > Aquipseudomonas)
Projected from a reference pathway through KEGG orthologs, so not all of it need apply to this organism.
Only part of this genome's gene assignments is listed here.

## Reactions
* UDP-glucose => UDP-glucuronate. UDP-glucose + H2O + 2 NAD+ <=> UDP-glucuronate + 2 NADH + 2 H+ (R00286, EC 1.1.1.22). Catalysed by UDPglucose 6-dehydrogenase: A0T30_15140.
* 2,5-Dioxopentanoate <=> 2-Oxoglutarate. 2,5-Dioxopentanoate + NADP+ + H2O <=> 2-Oxoglutarate + NADPH + H+ (R00264, EC 1.2.1.26). Catalysed by 2,5-dioxopentanoate dehydrogenase: A0T30_01525.

Name of this pathway: Ascorbate and aldarate metabolism - Aquipseudomonas alcaligenes
KEGG pathway palc00053
Class: Metabolism > Carbohydrate metabolism
